Organism: Secale cereale
Source: MapMan bin assignment (PLAZA 5.0)

Genes assigned to this bin (1):
- GWHGASIY032314

MapMan bin: Protein biosynthesis > organelle machinery > plastidial ribosome > large ribosomal subunit proteome > component psRPL19
Identifier: 17.7.2.1.17
Parent bin: Protein biosynthesis > organelle machinery > plastidial ribosome > large ribosomal subunit proteome
